Taurine and hypotaurine metabolism - Pseudomonas oryziphila
KEGG pathway pory00430
Organism: Pseudomonas oryziphila (Prokaryotes > Bacteria > other Gammaproteobacteria > Pseudomonas)
Projected from a reference pathway through KEGG orthologs, so not all of it need apply to this organism.
Class: Metabolism > Metabolism of other amino acids

[Reactions]
- Acetyl-CoA <=> Acetyl phosphate. Acetyl-CoA + Orthophosphate <=> CoA + Acetyl phosphate (R00230, EC 2.3.1.8). Catalysed by phosphate acetyltransferase: EJA05_23835.
- L-Glutamate => 2-Oxoglutarate. L-Glutamate + NAD+ + H2O <=> 2-Oxoglutarate + Ammonia + NADH + H+ (R00243, EC 1.4.1.2). Catalysed by glutamate dehydrogenase: EJA05_19890.
- Taurine => 5-L-Glutamyl-taurine. (5-L-Glutamyl)-peptide + Taurine <=> Peptide + 5-L-Glutamyl-taurine (R01687, EC 2.3.2.2). Catalysed by gamma-glutamyltranspeptidase / glutathione hydrolase: ggt (EJA05_24590), ggt (EJA05_26755).
- Taurine => Aminoacetaldehyde + Sulfite. Taurine + 2-Oxoglutarate + Oxygen <=> Sulfite + Aminoacetaldehyde + Succinate + CO2 (R05320, EC 1.14.11.17). Catalysed by taurine dioxygenase: EJA05_27065.
